Ascorbate and aldarate metabolism - Janibacter melonis
KEGG pathway jme00053
Organism: Janibacter melonis (Prokaryotes > Bacteria > Actinomycetota > Janibacter)
Derived from the reference map by orthology, which does not show that the pathway is active here.
Class: Metabolism > Carbohydrate metabolism

## Reactions
* UDP-glucose => UDP-glucuronate. UDP-glucose + H2O + 2 NAD+ <=> UDP-glucuronate + 2 NADH + 2 H+ (R00286, EC 1.1.1.22). Catalysed by UDPglucose 6-dehydrogenase: EEW87_003860.
* D-Glucarate <=> 5-Dehydro-4-deoxy-D-glucarate. D-Glucarate <=> 5-Dehydro-4-deoxy-D-glucarate + H2O (R02752, EC 4.2.1.40). Catalysed by glucarate dehydratase: gudD (EEW87_17040), EEW87_17140.
* 5-Dehydro-4-deoxy-D-glucarate <=> 2,5-Dioxopentanoate. 5-Dehydro-4-deoxy-D-glucarate <=> 2,5-Dioxopentanoate + H2O + CO2 (R02279, EC 4.2.1.41). Catalysed by 5-dehydro-4-deoxyglucarate dehydratase: kdgD (EEW87_17050).
* 2,5-Dioxopentanoate <=> 2-Oxoglutarate. 2,5-Dioxopentanoate + NADP+ + H2O <=> 2-Oxoglutarate + NADPH + H+ (R00264, EC 1.2.1.26). Catalysed by 2,5-dioxopentanoate dehydrogenase: EEW87_17045.
* D-Glucarate <=> 2-Dehydro-3-deoxy-D-glucarate. D-Glucarate <=> 2-Dehydro-3-deoxy-D-glucarate + H2O (R08056, EC 4.2.1.40). Catalysed by glucarate dehydratase: gudD, EEW87_17140.
* D-Galactarate <=> 5-Dehydro-4-deoxy-D-glucarate. D-Galactarate <=> 5-Dehydro-4-deoxy-D-glucarate + H2O (R05608, EC 4.2.1.42). Catalysed by L-talarate/galactarate dehydratase: EEW87_17150.
